One subsystem of Path2Models BMID000000140988, a genome-scale metabolic model of Postia placenta (strain ATCC 44394 / Madison 698-R): 2 reactions and 1 gene.
The model assigns no subsystems; reactions are grouped by the KEGG pathway of their KEGG reaction, so a group may be only a fragment of its pathway. Arrows are two-way because the pipeline did not curate directions.

- 2-oxoglutarate + L-tyrosine zwitterion ⇌ 3-(4-hydroxyphenyl)pyruvate + L-glutamate in the intracellular. L-tyrosine:2-oxoglutarate aminotransferase (EC 2.6.1.1, 2.6.1.5, 2.6.1.57, 2.6.1.9), encoded by POSPLDRAFT_93087. KEGG R00734.
- H(+) + H2O + dioxygen + L-tyrosine zwitterion ⇌ H(+) + NH4(+) + 3-(4-hydroxyphenyl)pyruvate + hydrogen peroxide in the intracellular. L-Tyrosine:oxygen oxidoreductase (deaminating) (EC 1.4.3.2), encoded by POSPLDRAFT_93087. KEGG R00729.

Subsystem: Isoquinoline alkaloid biosynthesis